A KEGG organism pathway
Organism: Bermanella marisrubri (Prokaryotes > Bacteria > other Gammaproteobacteria > Bermanella)
Projected from a reference pathway through KEGG orthologs, so not all of it need apply to this organism.
Only part of this genome's gene assignments is listed here.

Genes:
* cysE (HF888_13170): serine O-acetyltransferase [K00640; EC 2.3.1.30]

This pathway is Exopolysaccharide biosynthesis - Bermanella marisrubri.
KEGG pathway bmar00543
Class: Metabolism > Glycan biosynthesis and metabolism
